Peptidoglycan recycling in Methylobacterium symbioticum

Class: Cell wall biogenesis. Proteins placed by automatic annotation (unreviewed entries).

Member: anhydro-N-acetylmuramic acid kinase (EC 2.7.1.170). Genes: anmK (MET9862_03350, A0A509EF19)
  1,6-anhydro-N-acetyl-beta-muramate + ATP + H2O = N-acetyl-D-muramate 6-phosphate + ADP + H(+) [RHEA:24952]
